L-phenylalanine degradation in Amphiprion ocellaris

Class: Amino-acid degradation. Proteins placed by automatic annotation (unreviewed entries).

Sub-pathway: acetoacetate and fumarate from L-phenylalanine
Step 2 of 6: tyrosine transaminase (EC 2.6.1.5); aromatic-amino-acid transaminase (EC 2.6.1.57). Genes: TAT (A0A3Q1ALX0)
  L-tyrosine + 2-oxoglutarate = 3-(4-hydroxyphenyl)pyruvate + L-glutamate [RHEA:15093]
Step 4 of 6: homogentisate 1,2-dioxygenase (EC 1.13.11.5). Genes: HGD (A0A3Q1AGJ0)
  homogentisate + O2 = 4-maleylacetoacetate + H(+) [RHEA:15449]
Step 5 of 6: maleylacetoacetate isomerase (EC 5.2.1.2); glutathione transferase (EC 2.5.1.18). Genes: GSTZ1 (A0A3Q1AVG4)
  4-maleylacetoacetate = 4-fumarylacetoacetate [RHEA:14817]
  RX + glutathione = an S-substituted glutathione + a halide anion + H(+) [RHEA:16437]
Step 6 of 6: fumarylacetoacetase (EC 3.7.1.2). Genes: FAH (A0A3Q1B794)
  4-fumarylacetoacetate + H2O = acetoacetate + fumarate + H(+) [RHEA:10244]

Not placed at a step:
Other members. Genes: HGD (A0A3Q1AGK0)
